# Protein modification > acetylation > NatB N-terminal acetylase complex

Organism: Physcomitrium patens
Source: MapMan bin assignment (PLAZA 5.0)

Protein modification > acetylation > NatB N-terminal acetylase complex > catalytic component NAA20 (1):
LOC112287671

Protein modification > acetylation > NatB N-terminal acetylase complex > auxiliary component NAA25 (1):
- LOC112295438 (N-terminal acetyltransferase B complex auxiliary subunit NAA25)

Identifier: 18.2.2
Parent bin: Protein modification > acetylation
Child terms with annotated genes: Protein modification > acetylation > NatB N-terminal acetylase complex > catalytic component NAA20 (1); Protein modification > acetylation > NatB N-terminal acetylase complex > auxiliary component NAA25 (1)
